L-methionine biosynthesis via de novo pathway in Sodalis praecaptivus

Class: Amino-acid biosynthesis. Proteins placed by automatic annotation (unreviewed entries).

Sub-pathway: L-homoserine from L-aspartate
Step 1 of 3: aspartate kinase (EC 2.7.2.4). Genes: lysC (Sant_3884, W0HYB2)
  L-aspartate + ATP = 4-phospho-L-aspartate + ADP [RHEA:23776]
Step 1 of 3: aspartate kinase (EC 2.7.2.4); homoserine dehydrogenase (EC 1.1.1.3). Genes: thrA (Sant_3410, W0I0T6), metL (Sant_3961, W0I2D2)
  L-aspartate + ATP = 4-phospho-L-aspartate + ADP [RHEA:23776]
  L-homoserine + NAD(+) = L-aspartate 4-semialdehyde + NADH + H(+) [RHEA:15757]
  L-homoserine + NADP(+) = L-aspartate 4-semialdehyde + NADPH + H(+) [RHEA:15761]
Step 2 of 3: aspartate-semialdehyde dehydrogenase (EC 1.2.1.11). Genes: asd (Sant_0349, W0HNT4)
  L-aspartate 4-semialdehyde + phosphate + NADP(+) = 4-phospho-L-aspartate + NADPH + H(+) [RHEA:24284]

Sub-pathway: L-methionine from L-homocysteine (MetE route)
Step 1 of 1: 5-methyltetrahydropteroyltriglutamate--homocysteine S-methyltransferase (EC 2.1.1.14). Genes: metE (Sant_0244, W0HT13)
  5-methyltetrahydropteroyltri-L-glutamate + L-homocysteine = tetrahydropteroyltri-L-glutamate + L-methionine [RHEA:21196]

Sub-pathway: L-methionine from L-homocysteine (MetH route)
Step 1 of 1: methionine synthase (EC 2.1.1.13). Genes: metH (Sant_3897, W0HYM8)
  (6S)-5-methyl-5,6,7,8-tetrahydrofolate + L-homocysteine = (6S)-5,6,7,8-tetrahydrofolate + L-methionine [RHEA:11172]

Sub-pathway: O-succinyl-L-homoserine from L-homoserine
Step 1 of 1: homoserine O-succinyltransferase (EC 2.3.1.46). Genes: metA (Sant_3900, W0I265)
  L-homoserine + succinyl-CoA = O-succinyl-L-homoserine + CoA [RHEA:22008]
